tRNA modification in Demequina sediminis NBRC 112286

Genome GCF_030296675.1 (Actinomycetota); 21 of 67 orthologous groups present.

- DusA, tRNA-dihydrouridine synthase (COG0042; EC 1.3.1.91): QUE44_RS02335 (WP_286215660.1, 387 aa)
- MiaB, tRNA A37 methylthiotransferase MiaB (COG0621; EC 2.8.4.3): QUE44_RS05650 (WP_286216355.1, 501 aa)
- TsaC, tRNA A37 threonylcarbamoyladenosine synthetase subunit TsaC/SUA5/YrdC (COG0009; EC 2.7.7.87): QUE44_RS00450 (WP_286216788.1, 214 aa)
- TsaD, tRNA A37 threonylcarbamoyltransferase TsaD (COG0533; EC 2.3.1.234): QUE44_RS12900 (WP_286215035.1, 345 aa)
- TsaE, tRNA A37 threonylcarbamoyladenosine biosynthesis protein TsaE (COG0802): QUE44_RS12885 (WP_286216776.1, 151 aa)
- TcdA, tRNA A37 threonylcarbamoyladenosine dehydratase (COG1179): QUE44_RS13355 (WP_286215168.1, 220 aa)
- TrmD, tRNA G37 N-methylase TrmD (COG0336; EC 2.1.1.228): QUE44_RS05985 (WP_286216697.1, 240 aa)
- MnmA, tRNA U34 2-thiouridine synthase MnmA/TrmU, contains the PP-loop ATPase domain (COG0482; EC 2.8.1.13): QUE44_RS00640 (WP_286215329.1, 362 aa)
- PcnB, tRNA nucleotidyltransferase/poly(A) polymerase (COG0617; EC 2.7.7.72): QUE44_RS10695 (WP_286214511.1, 487 aa)
- QueE, 7-carboxy-7-deazaguanine synthase NrdG/QueE (COG0602; EC:4.3.99.3): QUE44_RS04155 (WP_286216024.1, 188 aa)
- Gcd14, tRNA A58 N-methylase Trm61 (COG2519; EC 2.1.1.220): QUE44_RS04745 (WP_286216158.1, 331 aa)
- SpoU, tRNA G18 (ribose-2'-O)-methylase SpoU (COG0566; EC 2.1.1.34): QUE44_RS04850 (WP_286216189.1, 271 aa), QUE44_RS05315 (WP_286216286.1, 279 aa), QUE44_RS08455 (WP_286214088.1, 325 aa), QUE44_RS09775 (WP_286214331.1, 216 aa)
- TadA, tRNA(Arg) A34 adenosine deaminase TadA (COG0590; EC 3.5.4.33): QUE44_RS04400 (WP_286216084.1, 167 aa), QUE44_RS11210 (WP_286214620.1, 158 aa), QUE44_RS11590 (WP_286216760.1, 143 aa)
- RluF, tRNA(Tyr)-35 pseudouridylate synthase RluF (COG1187): QUE44_RS04460 (WP_286216096.1, 248 aa)
- TilS, tRNA(Ile)-lysidine synthase TilS/MesJ or tRNA-C32 2-thiocytidine synthase TtcA (COG0037; EC 6.3.4.19;EC 2.8.1.-): QUE44_RS08630 (WP_286214117.1, 340 aa)
- Trm4, tRNA-C34 or C48 C5-methylase Trm4/Trm9 (COG0144; EC:2.1.1.229;EC 2.1.1.-): QUE44_RS03775 (WP_286215942.1, 448 aa)
- CmoM, tRNA-U34 5-carboxymethoxyuridine methylase CmoM (COG2227; EC:2.1.1.-): QUE44_RS09995 (WP_286214376.1, 221 aa), QUE44_RS12245 (WP_286214875.1, 734 aa)
- TapT, tRNA-U47 aminocarboxypropyltransferase TapT (COG1187; EC:2.5.1.25): QUE44_RS04460 (WP_286216096.1, 248 aa)
- TrmL, tRNA(Leu) C34 or U34 (ribose-2'-O)-methylase TrmL, contains SPOUT domain (COG0219; EC 2.1.1.207): QUE44_RS06885 (WP_286213778.1, 168 aa)
- TrmR, tRNA 5-hydroxyU34 O-methylase TrmR/YrrM (COG4122; EC 2.1.1.-): QUE44_RS07665 (WP_286213919.1, 209 aa)
- TruB, tRNA-U55 pseudouridine synthase TruB (COG0130; EC 5.4.99.25): QUE44_RS05825 (WP_286216396.1, 312 aa)
Not found in this genome: MiaA (COG0324), MiaE (COG4445), TsaB (COG1214), Bud32 (COG3642), Pcc1 (COG2892), Trm11 (COG1041), TrmB (COG0220), MnmC (COG4121), MnmE (COG0486), MnmG (COG0445), QueA (COG0809), QueC (COG0603), QueD (COG0720), QueFC (COG0780), QueG (COG1600), CCA1 (COG1746), Cgi121 (COG1617), Pus10 (COG1258), SEN2 (COG1676), SelU (COG2603), Tan1 (COG1818), Tgt (COG0343), Thg1 (COG4021), TiaS (COG1571), TmcA (COG1444), TmcAL (COG1323), Trl1 (COG5324), Trm5 (COG2520), Trm7 (COG0293), TrmA (COG2265), TrmFO (COG1206), TrmJ (COG0565), Dcm (COG0270), CmoB (COG0500), TrmK (COG2384), TrmN6 (COG4123), TrmO (COG1720), TrmY (COG1901), Trm1 (COG1867), Trm10 (COG2419), Trm14 (COG0116), TruA (COG0101), TruD (COG0585), Tyw1 (COG0731), Tyw3 (COG1590),  (COG2117)
